# Nonribosomal peptide structures - Kosakonia calanthes
KEGG pathway kca01054
Organism: Kosakonia calanthes (Prokaryotes > Bacteria > Enterobacteria > Kosakonia)
Genes are placed on KEGG's reference pathway by orthology. The organism may not use every step.
Only part of this genome's gene assignments is listed here.
Class: Metabolism > Metabolism of terpenoids and polyketides

Genes:
  AAEY27_19840: amino acid racemase [K01779; EC 5.1.1.13]
